# Cellular respiration > oxidative phosphorylation > cytochrome c reductase complex > component QCR7

Organism: Calamus simplicifolius
Source: MapMan bin assignment (PLAZA 5.0)

Genes assigned to this bin (2):
- CALSI_Maker00010057
- CALSI_Maker00008695

Identifier: 2.4.3.6
Parent bin: Cellular respiration > oxidative phosphorylation > cytochrome c reductase complex
